Organism: Mus musculus (translated from human by orthology)

Regulation collected from pathway and interaction resources:
- Ar (Androgen receptor) regulates transcription of [this gene product] [HTRIdb; PMID 20610535]
- Foxp3 (Forkhead box protein P3) regulates transcription of [this gene product] [HTRIdb; PMID 20554955]
- Binding partners, no direction known: Ywhaz [HINT, IntAct; PMID 33961781, 35271311]

Target: Fam53b
Identifier: Q8BGR5
Protein name: Protein FAM53B